L-methionine biosynthesis via salvage pathway in Fistulifera solaris

Class: Amino-acid biosynthesis. Proteins placed by automatic annotation (unreviewed entries).

Sub-pathway: L-methionine from S-methyl-5-thio-alpha-D-ribose 1-phosphate
Step 1 of 6: S-methyl-5-thioribose-1-phosphate isomerase (EC 5.3.1.23). Genes: FisN_2Lh131 (A0A1Z5JWS9), FisN_2Hh131 (A0A1Z5KNY9)
  5-(methylsulfanyl)-alpha-D-ribose 1-phosphate = 5-(methylsulfanyl)-D-ribulose 1-phosphate [RHEA:19989]
Step 2 of 6: methylthioribulose 1-phosphate dehydratase (EC 4.2.1.109). Genes: FisN_7Lh302 (A0A1Z5JRC8)
  5-(methylsulfanyl)-D-ribulose 1-phosphate = 5-methylsulfanyl-2,3-dioxopentyl phosphate + H2O [RHEA:15549]
Step 5 of 6: acireductone dioxygenase (Fe(2+)-requiring) (EC 1.13.11.54); acireductone dioxygenase (Ni(2+)-requiring) (EC 1.13.11.53). Genes: FisN_25Lh094 (A0A1Z5J7T3), FisN_25Hh094 (A0A1Z5JVP3)
  1,2-dihydroxy-5-(methylsulfanyl)pent-1-en-3-one + O2 = 4-methylsulfanyl-2-oxobutanoate + formate + 2 H(+) [RHEA:24504]
  1,2-dihydroxy-5-(methylsulfanyl)pent-1-en-3-one + O2 = 3-(methylsulfanyl)propanoate + CO + formate + 2 H(+) [RHEA:14161]
